A KEGG organism pathway
Organism: Euhalothece natronophila (Prokaryotes > Bacteria > Cyanobacteriota > Euhalothece)
The steps and any description are KEGG's general ones. This genome's genes are matched to them by orthology.
Only part of this genome's gene assignments is listed here.

Genes:
* FRE64_13390: chemotaxis protein CheR [K13924; EC 2.1.1.80, 3.1.1.61]

The pathway described above: Bacterial chemotaxis - Euhalothece natronophila
KEGG pathway enn02030
Class: Cellular Processes > Cell motility
